Siroheme biosynthesis in Aspergillus eucalypticola CBS 122712

Class: Porphyrin-containing compound metabolism. Proteins placed by automatic annotation (unreviewed entries).

Sub-pathway: sirohydrochlorin from precorrin-2
Step 1 of 1: precorrin-2 dehydrogenase (EC 1.3.1.76). Genes: BO83DRAFT_349333 (A0A317URF1)
  precorrin-2 + NAD(+) = sirohydrochlorin + NADH + 2 H(+) [RHEA:15613]
